AMP biosynthesis via de novo pathway in Vibrio parahaemolyticus RIMD 2210633

Class: Purine metabolism. Proteins placed by automatic annotation (unreviewed entries).

Sub-pathway: AMP from IMP
Step 1 of 2: adenylosuccinate synthase (EC 6.3.4.4). Genes: purA (VPA0375, Q87J78)
  IMP + L-aspartate + GTP = N(6)-(1,2-dicarboxyethyl)-AMP + GDP + phosphate + 2 H(+) [RHEA:15753]
Step 2 of 2: adenylosuccinate lyase (EC 4.3.2.2). Genes: VP1128 (Q87QM1)
  (2S)-2-[5-amino-1-(5-phospho-beta-D-ribosyl)imidazole-4-carboxamido]succinate = 5-amino-1-(5-phospho-beta-D-ribosyl)imidazole-4-carboxamide + fumarate [RHEA:23920]
  N(6)-(1,2-dicarboxyethyl)-AMP = fumarate + AMP [RHEA:16853]
